Organism: Saccharum spontaneum
Source: MapMan bin assignment (PLAZA 5.0)

Genes assigned to this bin (3):
- Sspon.06G0009980-1A
- Sspon.06G0030310-1C
- Sspon.06G0030310-2D

MapMan bin: RNA processing > organelle machinery > pre-mRNA splicing > mitochondrial RNA splicing > group-II intron splicing > splicing factor (mCSF)
Identifier: 16.11.4.2.1.8
Parent bin: RNA processing > organelle machinery > pre-mRNA splicing > mitochondrial RNA splicing > group-II intron splicing
